A KEGG organism pathway
Organism: Pseudoxanthomonas mexicana (Prokaryotes > Bacteria > other Gammaproteobacteria > Pseudoxanthomonas)
Projected from a reference pathway through KEGG orthologs, so not all of it need apply to this organism.

[Reaction sequence 1]
1. D-Glucose 1-phosphate => dTDP-glucose. dTTP + D-Glucose 1-phosphate <=> Diphosphate + dTDP-glucose (R02328, EC 2.7.7.24). Catalysed by glucose-1-phosphate thymidylyltransferase: rfbA (H4W19_08600).
2. dTDP-glucose => dTDP-4-oxo-6-deoxy-D-glucose. dTDP-glucose <=> dTDP-4-oxo-6-deoxy-D-glucose + H2O (R06513, EC 4.2.1.46). Catalysed by dTDP-glucose 4,6-dehydratase: rfbB (H4W19_08605).
3. dTDP-4-oxo-6-deoxy-D-glucose <=> dTDP-4-dehydro-beta-L-rhamnose (R06514, EC 5.1.3.13). Catalysed by dTDP-4-dehydrorhamnose 3,5-epimerase: rfbC (H4W19_08595).
4. dTDP-4-dehydro-beta-L-rhamnose => dTDP-L-rhamnose. dTDP-L-rhamnose + NADP+ <=> dTDP-4-dehydro-beta-L-rhamnose + NADPH + H+ (R02777, EC 1.1.1.133). Catalysed by dTDP-4-dehydrorhamnose reductase: rfbD (H4W19_08590).

[Compounds on the reference map, across all species]
D-Glucose 1-phosphate; dTDP-4-dehydro-beta-L-rhamnose; dTDP-glucose; dTDP-6-deoxy-beta-L-talose; dTDP-L-rhamnose; dTDP-4-amino-4,6-dideoxy-D-glucose; dTDP-D-glucuronate; dTDP-3,4-dioxo-2,6-dideoxy-D-glucose; dTDP-D-fucose; dTDP-4-dimethylamino-4,6-dideoxy-5-C-methyl-D-allose; dTDP-4-oxo-5-C-methyl-L-rhamnose; dTDP-4-amino-4,6-dideoxy-5-C-methyl-D-allose; dTDP-4-oxo-6-deoxy-D-glucose; dTDP-3-oxo-6-deoxy-D-glucose; dTDP-3-oxo-4,6-dideoxy-D-glucose; dTDP-3-amino-3,4,6-trideoxy-D-glucose; dTDP-D-desosamine; dTDP-6-deoxy-D-allose; dTDP-3-methyl-4-oxo-2,6-dideoxy-L-allose; dTDP-L-mycarose; Maltol; dTDP-L-megosamine; dTDP-L-olivose; dTDP-L-oleandrose; dTDP-4-oxo-2,6-dideoxy-D-glucose; dTDP-3-amino-3,6-dideoxy-D-glucose; dTDP-4-oxo-6-deoxy-D-allose; dTDP-4-oxo-2,6-dideoxy-L-mannose; dTDP-4-oxo-2,6-dideoxy-D-allose; dTDP-D-mycaminose; dTDP-3-amino-2,3,6-trideoxy-4-keto-D-glucose; dTDP-5-dimethyl-L-lyxose; dTDP-3-oxo-2,6-dideoxy-D-glucose; dTDP-2,6-dideoxy-D-kanosamine; dTDP-D-angolosamine; dTDP-4-oxo-2,3,6-trideoxy-D-glucose; dTDP-4-amino-2,3,4,6-tetradeoxy-D-glucose; dTDP-D-forosamine; dTDP-3-methyl-4-oxo-2,6-dideoxy-D-glucose; dTDP-3-amino-3,6-dideoxy-alpha-D-galactopyranose; dTDP-3-dimethylamino-3,6-dideoxy-alpha-D-galactopyranose; dTDP-3-dehydro-6-deoxy-alpha-D-galactopyranose; dTDP-3-acetamido-3,6-dideoxy-alpha-D-galactopyranose; dTDP-alpha-D-fucofuranose; dTDP-3-O-methyl-4-oxo-2,6-dideoxy-L-mannose; dTDP-3-N,N-dimethylamino-2,3,6-trideoxy-4-keto-D-glucose; dTDP-3-N,N-dimethylamino-4-oxo-2,3,6-trideoxy-L-allose; dTDP-4-hydroxyamino-4,6-dideoxy-alpha-D-glucose; dTDP-4-deoxy-4-thio-alpha-D-digitoxose; dTDP-3-O-methyl-beta-L-rhamnose; dTDP-4-oxo-alpha-D-xylose; dTDP-4-oxo-2-deoxy-alpha-D-pentos-2-ene; dTDP-4-oxo-2-deoxy-beta-L-xylose; dTDP-4-amino-2,4-dideoxy-beta-L-xylose; dTDP-4-methylamino-2,4-dideoxy-beta-L-xylose; dTDP-4-ethylamino-3-O-methyl-2,4-dideoxy-L-threo-pentopyranose; dTDP-3-methyl-4-oxo-alpha-D-ribopyranose; dTDP-madurosamine

This pathway is Polyketide sugar unit biosynthesis - Pseudoxanthomonas mexicana.
KEGG pathway pmex00523
Class: Metabolism > Metabolism of terpenoids and polyketides

[Modules complete in this genome]
* dTDP-L-Rha biosynthesis, Glc-1P => dTDP-L-Rha (M00793)

[Related pathways]
* Novobiocin biosynthesis; Amino sugar and nucleotide sugar metabolism; Streptomycin biosynthesis
